A KEGG organism pathway
Organism: Prunus avium (sweet cherry) (Eukaryotes > Plants > Eudicots > Rose family)
The steps and any description are KEGG's general ones. This genome's genes are matched to them by orthology.

Reactions
* Formamide => Ammonia. Formamide + H2O <=> Formate + Ammonia (R00524, EC 3.5.1.49). Catalysed by formamidase: 110772775.
* Hydrogen cyanide + L-Cysteine => 3-Cyano-L-alanine. L-Cysteine + Hydrogen cyanide <=> Hydrogen sulfide + 3-Cyano-L-alanine (R03524, EC 4.4.1.9). Catalysed by L-3-cyanoalanine synthase/ cysteine synthase: CYSC1 (110751794).
* 3-Cyano-L-alanine => L-Aspartate. 3-Cyano-L-alanine + 2 H2O <=> L-Aspartate + Ammonia (R00486, EC 3.5.5.4). Catalysed by beta-cyano-L-alanine hydratase/nitrilase: NIT4 (110746687), 110761217.
* L-Asparagine => L-Aspartate. L-Asparagine + H2O <=> L-Aspartate + Ammonia (R00485, EC 3.5.1.1). Catalysed by L-asparaginase / beta-aspartyl-peptidase: ASPGA1 (110753386), ASPGB1 (110761940).
* 3-Cyano-L-alanine => L-Asparagine. L-Asparagine <=> 3-Cyano-L-alanine + H2O (R01267, EC 3.5.5.4, 4.2.1.65). Catalysed by beta-cyano-L-alanine hydratase/nitrilase: NIT4, 110761217.
* 3-Cyano-L-alanine => gamma-Glutamyl-beta-cyanoalanine. 3-Cyano-L-alanine + L-Glutamate <=> gamma-Glutamyl-beta-cyanoalanine + H2O (R03970, EC 2.3.2.2). Catalysed by gamma-glutamyltranspeptidase / glutathione hydrolase / leukotriene-C4 hydrolase: 110747899, 110751084, 110774412.
* 3-Aminopropiononitrile => gamma-Glutamyl-beta-aminopropiononitrile. 3-Aminopropiononitrile + L-Glutamate <=> gamma-Glutamyl-beta-aminopropiononitrile + H2O (R03971, EC 2.3.2.2). Catalysed by gamma-glutamyltranspeptidase / glutathione hydrolase / leukotriene-C4 hydrolase: 110747899, 110751084, 110774412.
* Dhurrin => (S)-4-Hydroxymandelonitrile. Dhurrin + H2O <=> (S)-4-Hydroxymandelonitrile + beta-D-Glucose (R10035, EC 3.2.1.21). Catalysed by beta-glucosidase: 110745097, 110751254, 110753734, 110755862, 110755897, 110760036, 110764041, 110764044, 110765657, BGLU42 (110768227), BGLU41 (110768313); beta-glucosidase: 110754417, 110757292, 110762623, 110766232, 110766234; beta-glucosidase: 110746917, 110752746, 110752767, 110763062, 110763105.
* Glycine <=> L-Serine. 5,10-Methylenetetrahydrofolate + Glycine + H2O <=> Tetrahydrofolate + L-Serine (R00945, EC 2.1.2.1). Catalysed by glycine hydroxymethyltransferase: SHM1 (110745136), 110745973, 110753141, 110753149, 110771015, 110772100, SHM4 (110774436).
* (E)-Phenylacetaldoxime <=> (Z)-Phenylacetaldehyde oxime (R10041, EC 1.14.14.44). Catalysed by phenylacetaldehyde oxime monooxygenase: 110745870.
* (Z)-Phenylacetaldehyde oxime => Phenylacetonitrile. (Z)-Phenylacetaldehyde oxime <=> Phenylacetonitrile + H2O (R07638, EC 1.14.14.44). Catalysed by phenylacetaldehyde oxime monooxygenase: 110745870.
* Phenylacetonitrile => Mandelonitrile. Phenylacetonitrile + [Reduced NADPH---hemoprotein reductase] + Oxygen <=> Mandelonitrile + [Oxidized NADPH---hemoprotein reductase] + H2O (R11733, EC 1.14.14.44). Catalysed by phenylacetaldehyde oxime monooxygenase: 110745870.
* Mandelonitrile => Hydrogen cyanide. Mandelonitrile <=> Hydrogen cyanide + Benzaldehyde (R01767, EC 4.1.2.10). Catalysed by (R)-mandelonitrile lyase: 110748378, 110749710, 110752511, 110752512, 110752514, 110752517, 110752520, 110752523, 110752528, 110752533, 110752546, 110767481, 110772812, 110774301.
* Prunasin => Mandelonitrile. Prunasin + H2O <=> Mandelonitrile + D-Glucose (R02558, EC 3.2.1.118, 3.2.1.21). Catalysed by beta-glucosidase: 110745097, 110751254, 110753734, 110755862, 110755897, 110760036, 110764041, 110764044, 110765657, BGLU42, BGLU41; beta-glucosidase: 110754417, 110757292, 110762623, 110766232, 110766234; beta-glucosidase: 110746917, 110752746, 110752767, 110763062, 110763105; prunasin beta-glucosidase: 110750143, 110764648.
* Amygdalin => Prunasin. Prunasin + D-Glucose <=> Amygdalin + H2O (R02985, EC 3.2.1.117, 3.2.1.21). Catalysed by beta-glucosidase: 110745097, 110751254, 110753734, 110755862, 110755897, 110760036, 110764041, 110764044, 110765657, BGLU42, BGLU41; beta-glucosidase: 110754417, 110757292, 110762623, 110766232, 110766234; beta-glucosidase: 110746917, 110752746, 110752767, 110763062, 110763105; amygdalin beta-glucosidase: 110770126, 110770132.
* Lotaustralin => (2R)-2-Hydroxy-2-methylbutanenitrile. Lotaustralin + H2O <=> (2R)-2-Hydroxy-2-methylbutanenitrile + beta-D-Glucose (R10039, EC 3.2.1.21). Catalysed by beta-glucosidase: 110745097, 110751254, 110753734, 110755862, 110755897, 110760036, 110764041, 110764044, 110765657, BGLU42, BGLU41; beta-glucosidase: 110754417, 110757292, 110762623, 110766232, 110766234; beta-glucosidase: 110746917, 110752746, 110752767, 110763062, 110763105.
* Linamarin => Acetone cyanohydrin. Linamarin + H2O <=> Acetone cyanohydrin + beta-D-Glucose (R10040, EC 3.2.1.21). Catalysed by beta-glucosidase: 110745097, 110751254, 110753734, 110755862, 110755897, 110760036, 110764041, 110764044, 110765657, BGLU42, BGLU41; beta-glucosidase: 110754417, 110757292, 110762623, 110766232, 110766234; beta-glucosidase: 110746917, 110752746, 110752767, 110763062, 110763105.

Name of this pathway: Cyanoamino acid metabolism - Prunus avium (sweet cherry)
KEGG pathway pavi00460
Class: Metabolism > Metabolism of other amino acids
